# Carbohydrate metabolism > oxidative pentose phosphate pathway > oxidative phase > 6-phosphogluconate dehydrogenase

Organism: Gossypium hirsutum
Source: MapMan bin assignment (PLAZA 5.0)

Genes assigned to this bin (7):
Gohir.A04G144950, Gohir.A07G178100, Gohir.A08G052200, Gohir.A12G231700, Gohir.D07G185100, Gohir.D08G061800, Gohir.D12G235450

Identifier: 3.9.1.3
Parent bin: Carbohydrate metabolism > oxidative pentose phosphate pathway > oxidative phase
